L-lysine degradation via saccharopine pathway in Fusarium longipes

Class: Amino-acid degradation. Proteins placed by automatic annotation (unreviewed entries).

Other members. Genes: FLONG3_9041 (A0A395S1J4), FLONG3_6935 (A0A395SHG1)
